Bacterial secretion system - Pedobacter paludisoli MW01-1-1
KEGG pathway pedm03070
Organism: Pedobacter paludisoli MW01-1-1 (Prokaryotes > Bacteria > Bacteroidota > Sphingobacteriales)
The steps and any description are KEGG's general ones. This genome's genes are matched to them by orthology.
Only part of this genome's gene assignments is listed here.
Class: Environmental Information Processing > Membrane transport

Genes:
- secG (ACJVDK_14125): preprotein translocase subunit SecG [K03075]
- ftsY (ACJVDK_09720): fused signal recognition particle receptor [K03110]
